Thiamine metabolism in Capnocytophaga sp oral taxon 329 str F0087
Subsystem of AGORA2 Capnocytophaga sp oral taxon 329 str F0087, a genome-scale metabolic model of Capnocytophaga sp oral taxon 329 str F0087, version 2.01. It holds 3 reactions and 3 genes.

1. thiazole phosphate synthesis (THZPSN)
   ATP + L-cysteine + 1-deoxy-D-xylulose 5-phosphate + L-tyrosine → 4-Hydroxy-benzyl alcohol + 4-Methyl-5-(2-phosphoethyl)-thiazole + L-alanine + AMP + CO2 + H2O + H+ + Diphosphate  (cytosol)
   Genes: HMPREF9074_RS00355 and unknown genes and HMPREF9074_RS08715 and unknown gene

2. thiamine kinase (TMK), EC 2.7.1.89
   ATP + Thiamin → ADP + H+ + Thiamin monophosphate  (cytosol)

3. thiamine-phosphate kinase (TMPK), EC 2.7.4.16
   ATP + Thiamin monophosphate → ADP + Thiamine diphosphate  (cytosol)
   Genes: HMPREF9074_RS04295

Genes: HMPREF9074_RS00355, HMPREF9074_RS08715, HMPREF9074_RS04295